A KEGG organism pathway
Organism: Biomaibacter acetigenes (Prokaryotes > Bacteria > Clostridia > Biomaibacter)
Derived from the reference map by orthology, which does not show that the pathway is active here.
Only part of this genome's gene assignments is listed here.

[Reaction sequence 1]
1) L-Serine <=> O-Acetyl-L-serine. L-Serine + Acetyl-CoA <=> O-Acetyl-L-serine + CoA (R00586, EC 2.3.1.30). Catalysed by serine O-acetyltransferase: cysE (D2962_16035).
2) O-Acetyl-L-serine + Hydrogen sulfide => L-Cysteine. O-Acetyl-L-serine + Hydrogen sulfide <=> L-Cysteine + Acetate (R00897, EC 2.5.1.47). Catalysed by cysteine synthase: cysK (D2962_10555).

[Reaction sequence 2 (genes listed for only part of it)]
1) L-Methionine => S-Adenosyl-L-methionine. Orthophosphate + Diphosphate + S-Adenosyl-L-methionine <=> ATP + L-Methionine + H2O (R00177, EC 2.5.1.6). Catalysed by S-adenosylmethionine synthetase: D2962_13670.
2) S-Adenosyl-L-methionine => S-Adenosylmethioninamine. S-Adenosyl-L-methionine + H+ <=> S-Adenosylmethioninamine + CO2 (R00178, EC 4.1.1.50). Catalysed by S-adenosylmethionine decarboxylase: D2962_08440.
3) S-Adenosylmethioninamine => 5'-Methylthioadenosine. S-Adenosylmethioninamine + Putrescine <=> 5'-Methylthioadenosine + Spermidine (R01920, EC 2.5.1.16). Catalysed by spermidine synthase: D2962_08490.
4) 5'-Methylthioadenosine => 5-Methylthio-D-ribose. Reaction R01401.
5) 5-Methylthio-D-ribose => S-Methyl-5-thio-D-ribose 1-phosphate. Reaction R04143.
- Alternative to steps 4-5: 5'-Methylthioadenosine => S-Methyl-5-thio-D-ribose 1-phosphate. 5'-Methylthioadenosine + Orthophosphate <=> Adenine + S-Methyl-5-thio-D-ribose 1-phosphate (R01402, EC 2.4.2.28). Catalysed by 5'-methylthioadenosine phosphorylase: D2962_13685; purine-nucleoside/S-methyl-5'-thioadenosine phosphorylase / adenosine deaminase: pgeF (D2962_06805).
6) S-Methyl-5-thio-D-ribose 1-phosphate <=> S-Methyl-5-thio-D-ribulose 1-phosphate (R04420, EC 5.3.1.23). Catalysed by methylthioribose-1-phosphate isomerase: mtnA (D2962_00910).
7) S-Methyl-5-thio-D-ribulose 1-phosphate => 2,3-Diketo-5-methylthiopentyl-1-phosphate. Reaction R07392.
8) 2,3-Diketo-5-methylthiopentyl-1-phosphate => 2-Hydroxy-3-keto-5-methylthiopentenyl-1-phosphate. Reaction R07393.
9) 2-Hydroxy-3-keto-5-methylthiopentenyl-1-phosphate => 1,2-Dihydroxy-5-(methylthio)pent-1-en-3-one. 2-Hydroxy-3-keto-5-methylthiopentenyl-1-phosphate + H2O <=> 1,2-Dihydroxy-5-(methylthio)pent-1-en-3-one + Orthophosphate (R07394, EC 3.1.3.87). Catalysed by 2-hydroxy-3-keto-5-methylthiopentenyl-1-phosphate phosphatase: D2962_14370.
10) 1,2-Dihydroxy-5-(methylthio)pent-1-en-3-one => 4-Methylthio-2-oxobutanoic acid. Reaction R07364.
11) 4-Methylthio-2-oxobutanoic acid <=> L-Methionine. L-Glutamine + 4-Methylthio-2-oxobutanoic acid <=> 2-Oxoglutaramate + L-Methionine (R12507, EC 2.6.1.117). Catalysed by L-glutamine---4-(methylsulfanyl)-2-oxobutanoate aminotransferase: D2962_01025.

[Reaction sequence 3 (genes listed for only part of it)]
1) L-Aspartate => 4-Phospho-L-aspartate. ATP + L-Aspartate <=> ADP + 4-Phospho-L-aspartate (R00480, EC 2.7.2.4). Catalysed by aspartate kinase: D2962_12155.
2) 4-Phospho-L-aspartate => L-Aspartate 4-semialdehyde. L-Aspartate 4-semialdehyde + Orthophosphate + NADP+ <=> 4-Phospho-L-aspartate + NADPH + H+ (R02291, EC 1.2.1.11). Catalysed by aspartate-semialdehyde dehydrogenase: D2962_12160.
3) L-Aspartate 4-semialdehyde <=> L-Homoserine. L-Homoserine + NAD+ <=> L-Aspartate 4-semialdehyde + NADH + H+ (R01773, EC 1.1.1.3). Catalysed by homoserine dehydrogenase: D2962_06890. Alternatively: L-Homoserine + NADP+ <=> L-Aspartate 4-semialdehyde + NADPH + H+ (R01775, EC 1.1.1.3). Catalysed by homoserine dehydrogenase: D2962_06890.
4) L-Homoserine <=> O-Succinyl-L-homoserine. Succinyl-CoA + L-Homoserine <=> CoA + O-Succinyl-L-homoserine (R01777, EC 2.3.1.46). Catalysed by homoserine O-acetyltransferase/O-succinyltransferase: D2962_14510.
5) O-Succinyl-L-homoserine => L-Cystathionine. Reaction R03260.
6) From the product of step 3: L-Homoserine => O-Phospho-L-homoserine. ATP + L-Homoserine <=> ADP + O-Phospho-L-homoserine (R01771, EC 2.7.1.39). Catalysed by homoserine kinase: D2962_06900.
7) O-Phospho-L-homoserine => L-Cystathionine. Reaction R13363.
8) L-Cystathionine => L-Homocysteine. Reaction R01286.
9) L-Homocysteine => L-Methionine. 5-Methyltetrahydrofolate + L-Homocysteine <=> Tetrahydrofolate + L-Methionine (R00946, EC 2.1.1.13). Catalysed by 5-methyltetrahydrofolate--homocysteine methyltransferase: D2962_14500.

[Reaction sequence 4 (genes listed for only part of it)]
1) L-Methionine => S-Adenosyl-L-methionine. Reaction R00177 (D2962_13670), as in step 1 of reaction sequence 2.
2) S-Adenosyl-L-methionine => S-Adenosyl-L-homocysteine. Reaction R10404.
3) S-Adenosyl-L-homocysteine => S-Ribosyl-L-homocysteine. Reaction R00194.
4) S-Ribosyl-L-homocysteine => L-Homocysteine. Reaction R01291.
5) L-Homocysteine => L-Cystathionine. O-Acetyl-L-serine + L-Homocysteine <=> L-Cystathionine + Acetate (R10305, EC 2.5.1.134). Catalysed by cystathionine beta-synthase (O-acetyl-L-serine): cysK (D2962_10710).
6) L-Cystathionine <=> L-Cysteine. L-Cystathionine + H2O <=> L-Cysteine + Ammonia + 2-Oxobutanoate (R01001, EC 4.4.1.1). Catalysed by cystathionine gamma-lyase / homocysteine desulfhydrase: D2962_10705.

[Further reactions]
- L-Methionine => Methanethiol. L-Methionine + H2O <=> Methanethiol + Ammonia + 2-Oxobutanoate (R00654, EC 4.4.1.11). Catalysed by methionine-gamma-lyase: megL (D2962_00685), D2962_00920.
- Methanethiol => L-Methionine. O-Acetyl-L-homoserine + Methanethiol <=> L-Methionine + Acetate (R00651, EC 2.5.1.49). Catalysed by O-acetylhomoserine (thiol)-lyase: D2962_14515.
- 5'-Methylthioadenosine => 5'-S-Methyl-5'-thioinosine. 5'-Methylthioadenosine + H2O <=> 5'-S-Methyl-5'-thioinosine + Ammonia (R09660, EC 3.5.4.31). Catalysed by 5-methylthioadenosine/S-adenosylhomocysteine deaminase: D2962_00905.
- S-Inosyl-L-homocysteine => S-Adenosyl-L-homocysteine. S-Adenosyl-L-homocysteine + H2O <=> S-Inosyl-L-homocysteine + Ammonia (R00193, EC 3.5.4.28). Catalysed by 5-methylthioadenosine/S-adenosylhomocysteine deaminase: D2962_00905.
- L-Homoserine => O-Acetyl-L-homoserine. Acetyl-CoA + L-Homoserine <=> CoA + O-Acetyl-L-homoserine (R01776, EC 2.3.1.31). Catalysed by homoserine O-acetyltransferase/O-succinyltransferase: D2962_14510.
- O-Acetyl-L-homoserine => L-Homocysteine. O-Acetyl-L-homoserine + Hydrogen sulfide <=> L-Homocysteine + Acetate (R01287, EC 2.5.1.49). Catalysed by O-acetylhomoserine (thiol)-lyase: D2962_14515.
- O-Acetyl-L-homoserine => L-Homocysteine. O-Acetyl-L-homoserine + Thiosulfate + Thioredoxin + H+ <=> L-Homocysteine + Sulfite + Thioredoxin disulfide + Acetate (R02026). Catalysed by O-acetylhomoserine (thiol)-lyase: D2962_14515.
- 2-Oxobutanoate <=> (S)-2-Aminobutanoate. (S)-2-Aminobutanoate + 2-Oxoglutarate <=> 2-Oxobutanoate + L-Glutamate (R10991, EC 2.6.1.42). Catalysed by branched-chain amino acid aminotransferase: ilvE (D2962_05735).
- L-Cysteine <=> Pyruvate. L-Cysteine + H2O <=> Hydrogen sulfide + Pyruvate + Ammonia (R00782, EC 4.4.1.1). Catalysed by cystathionine gamma-lyase / homocysteine desulfhydrase: D2962_10705.
- 3-Sulfino-L-alanine => 3-Sulfinylpyruvate. 3-Sulfino-L-alanine + 2-Oxoglutarate <=> 3-Sulfinylpyruvate + L-Glutamate (R02619, EC 2.6.1.1). Catalysed by aspartate aminotransferase: D2962_07980.
- Mercaptopyruvate => 3-Mercaptolactate. 3-Mercaptolactate + NAD+ <=> Mercaptopyruvate + NADH + H+ (R03104, EC 1.1.1.27). Catalysed by L-lactate dehydrogenase: D2962_05155.
- L-Cysteine <=> Mercaptopyruvate. L-Cysteine + 2-Oxoglutarate <=> Mercaptopyruvate + Glutamate (R00896, EC 2.6.1.1). Catalysed by aspartate aminotransferase: D2962_07980.
- L-Cysteate <=> 3-Sulfopyruvate. L-Cysteate + 2-Oxoglutarate <=> 3-Sulfopyruvate + L-Glutamate (R02433, EC 2.6.1.1). Catalysed by aspartate aminotransferase: D2962_07980.
- L-Cystine => Thiocysteine. L-Cystine + H2O <=> Pyruvate + Ammonia + Thiocysteine (R02408, EC 4.4.1.1). Catalysed by cystathionine gamma-lyase / homocysteine desulfhydrase: D2962_10705.
- L-Serine => Dehydroalanine. L-Serine <=> Dehydroalanine + H2O (R00590, EC 4.3.1.17). Catalysed by L-serine dehydratase: sdaAB (D2962_04865), sdaAA (D2962_04870).
- 3-Phosphonooxypyruvate <=> 3-Phospho-D-glycerate. 3-Phospho-D-glycerate + NAD+ <=> 3-Phosphonooxypyruvate + NADH + H+ (R01513, EC 1.1.1.95). Catalysed by D-3-phosphoglycerate dehydrogenase / 2-oxoglutarate reductase: D2962_08995, D2962_11935.
- O-Phospho-L-serine => L-Cysteine. O-Phospho-L-serine + Hydrogen sulfide <=> L-Cysteine + Orthophosphate (R07274, EC 2.5.1.47). Catalysed by cysteine synthase: cysK.
- 1-Aminocyclopropane-1-carboxylate => 2-Oxobutanoate. 1-Aminocyclopropane-1-carboxylate + H2O <=> 2-Oxobutanoate + Ammonia (R00997, EC 3.5.99.7). Catalysed by 1-aminocyclopropane-1-carboxylate deaminase: D2962_03580.

Name of this pathway: Cysteine and methionine metabolism - Biomaibacter acetigenes
KEGG pathway bacg00270
Class: Metabolism > Amino acid metabolism

[Modules complete in this genome]
- Cysteine biosynthesis, serine => cysteine (M00021)
